L-methionine biosynthesis via de novo pathway in Granulibacter bethesdensis CGDNIH1

Class: Amino-acid biosynthesis. Proteins placed by automatic annotation (unreviewed entries).

Sub-pathway: L-homocysteine from O-succinyl-L-homoserine
Step 1 of 1. Genes: metZ (GbCGDNIH1_0089, Q0BW15)
  O-succinyl-L-homoserine + hydrogen sulfide = L-homocysteine + succinate [RHEA:27826]

Sub-pathway: L-homoserine from L-aspartate
Step 1 of 3: aspartate kinase (EC 2.7.2.4). Genes: GbCGDNIH1_0600 (Q0BUK4)
  L-aspartate + ATP = 4-phospho-L-aspartate + ADP [RHEA:23776]
Step 2 of 3: aspartate-semialdehyde dehydrogenase (EC 1.2.1.11). Genes: asd (GbCGDNIH1_2081, Q0BQC3)
  L-aspartate 4-semialdehyde + phosphate + NADP(+) = 4-phospho-L-aspartate + NADPH + H(+) [RHEA:24284]

Sub-pathway: L-methionine from L-homocysteine (MetE route)
Step 1 of 1: 5-methyltetrahydropteroyltriglutamate--homocysteine S-methyltransferase (EC 2.1.1.14). Genes: metE (GbCGDNIH1_0783, Q0BU21)
  5-methyltetrahydropteroyltri-L-glutamate + L-homocysteine = tetrahydropteroyltri-L-glutamate + L-methionine [RHEA:21196]

Sub-pathway: L-methionine from L-homocysteine (MetH route)
Step 1 of 1: methionine synthase (EC 2.1.1.13). Genes: GbCGDNIH1_0151 (Q0BVV3)
  (6S)-5-methyl-5,6,7,8-tetrahydrofolate + L-homocysteine = (6S)-5,6,7,8-tetrahydrofolate + L-methionine [RHEA:11172]

Not placed at a step:
Other members. Genes: GbCGDNIH1_1434 (Q0BS70)
